Lipoprotein biosynthesis (signal peptide cleavage) in Ehrlichia chaffeensis str. Arkansas

Class: Protein modification. Proteins placed by automatic annotation (unreviewed entries).

Other members. Genes: lspA (ECH_1060, Q2GFD8)
